# Phytohormone action > signalling peptides > NCRP (non-cysteine-rich-peptide) category > CIF-peptide activity > CIF-precursor polypeptide

Organism: Oryza sativa Kitaake
Source: MapMan bin assignment (PLAZA 5.0)

Genes assigned to this bin (3):
- OsKitaake01g111300
- OsKitaake09g197400
- OsKitaake11g113600

Identifier: 11.10.1.4.2
Parent bin: Phytohormone action > signalling peptides > NCRP (non-cysteine-rich-peptide) category > CIF-peptide activity
